Pathway: Terpenoid backbone biosynthesis - Oleiphilus messinensis
KEGG pathway ome00900
Organism: Oleiphilus messinensis (Prokaryotes > Bacteria > other Gammaproteobacteria > Oleiphilus)
Derived from the reference map by orthology, which does not show that the pathway is active here.
Class: Metabolism > Metabolism of terpenoids and polyketides

Terpenoids, also known as isoprenoids, are a large class of natural products consisting of isoprene (C5) units. There are two biosynthetic pathways, the mevalonate pathway and the non-mevalonate pathway or the MEP/DOXP pathway, for the terpenoid building blocks: isopentenyl diphosphate (IPP) and dimethylallyl diphosphate (DMAPP). The action of prenyltransferases then generates higher-order building blocks: geranyl diphosphate (GPP), farsenyl diphosphate (FPP), and geranylgeranyl diphosphate (GGPP), which are the precursors of monoterpenoids (C10), sesquiterpenoids (C15), and diterpenoids (C20), respectively. Condensation of these building blocks gives rise to the precursors of sterols (C30) and carotenoids (C40). The MEP/DOXP pathway is absent in higher animals and fungi, but in green plants the MEP/DOXP and mevalonate pathways co-exist in separate cellular compartments. The MEP/DOXP pathway, operating in the plastids, is responsible for the formation of essential oil monoterpenes and linalyl acetate, some sesquiterpenes, diterpenes, and carotenoids and phytol. The mevalonate pathway, operating in the cytosol, gives rise to triterpenes, sterols, and most sesquiterpenes.

[C5 isoprenoid biosynthesis, non-mevalonate pathway (module M00096, partly present)]
Step 1: D-Glyceraldehyde 3-phosphate + Pyruvate <=> 1-Deoxy-D-xylulose 5-phosphate. Pyruvate + D-Glyceraldehyde 3-phosphate <=> 1-Deoxy-D-xylulose 5-phosphate + CO2 (R05636, EC 2.2.1.7). Catalysed by 1-deoxy-D-xylulose-5-phosphate synthase: OLMES_4681.
Step 2: 1-Deoxy-D-xylulose 5-phosphate => 2-C-Methyl-D-erythritol 4-phosphate. 2-C-Methyl-D-erythritol 4-phosphate + NADP+ <=> 1-Deoxy-D-xylulose 5-phosphate + NADPH + H+ (R05688, EC 1.1.1.267). Catalysed by 1-deoxy-D-xylulose-5-phosphate reductoisomerase: OLMES_1976.
Step 3: 2-C-Methyl-D-erythritol 4-phosphate => 4-(Cytidine 5'-diphospho)-2-C-methyl-D-erythritol. 2-C-Methyl-D-erythritol 4-phosphate + CTP <=> 4-(Cytidine 5'-diphospho)-2-C-methyl-D-erythritol + Diphosphate (R05633, EC 2.7.7.60). Catalysed by 2-C-methyl-D-erythritol 4-phosphate cytidylyltransferase: OLMES_3643.
Step 4: 4-(Cytidine 5'-diphospho)-2-C-methyl-D-erythritol => 2-Phospho-4-(cytidine 5'-diphospho)-2-C-methyl-D-erythritol. 4-(Cytidine 5'-diphospho)-2-C-methyl-D-erythritol + ATP <=> 2-Phospho-4-(cytidine 5'-diphospho)-2-C-methyl-D-erythritol + ADP (R05634, EC 2.7.1.148). Catalysed by 4-diphosphocytidyl-2-C-methyl-D-erythritol kinase: OLMES_1182.
Step 5: 2-Phospho-4-(cytidine 5'-diphospho)-2-C-methyl-D-erythritol => 2-C-Methyl-D-erythritol 2,4-cyclodiphosphate. 2-Phospho-4-(cytidine 5'-diphospho)-2-C-methyl-D-erythritol <=> 2-C-Methyl-D-erythritol 2,4-cyclodiphosphate + CMP (R05637, EC 4.6.1.12). Catalysed by 2-C-methyl-D-erythritol 2,4-cyclodiphosphate synthase: OLMES_3642.
Step 6: 2-C-Methyl-D-erythritol 2,4-cyclodiphosphate => 1-Hydroxy-2-methyl-2-butenyl 4-diphosphate. 2-C-Methyl-D-erythritol 2,4-cyclodiphosphate + 2 Reduced ferredoxin <=> 1-Hydroxy-2-methyl-2-butenyl 4-diphosphate + H2O + 2 Oxidized ferredoxin (R08689, EC 1.17.7.1). Catalysed by (E)-4-hydroxy-3-methylbut-2-enyl-diphosphate synthase: OLMES_2487. Alternatively: 1-Hydroxy-2-methyl-2-butenyl 4-diphosphate + H2O + Oxidized flavodoxin <=> 2-C-Methyl-D-erythritol 2,4-cyclodiphosphate + Reduced flavodoxin (R10859, EC 1.17.7.3). Catalysed by (E)-4-hydroxy-3-methylbut-2-enyl-diphosphate synthase: OLMES_2487.
Step 7: 1-Hydroxy-2-methyl-2-butenyl 4-diphosphate => Isopentenyl diphosphate. 1-Hydroxy-2-methyl-2-butenyl 4-diphosphate + 2 Reduced ferredoxin + 2 H+ <=> Isopentenyl diphosphate + 2 Oxidized ferredoxin + H2O (R05884, EC 1.17.7.4). Catalysed by 4-hydroxy-3-methylbut-2-en-1-yl diphosphate reductase: OLMES_0825.
Step 8: Isopentenyl diphosphate <=> Dimethylallyl diphosphate. Reaction R01123. No gene is listed for this step.

[C10-C20 isoprenoid biosynthesis, bacteria (module M00364, partly present)]
Step 1: Dimethylallyl diphosphate + Isopentenyl diphosphate => Geranyl diphosphate. Dimethylallyl diphosphate + Isopentenyl diphosphate <=> Diphosphate + Geranyl diphosphate (R01658, EC 2.5.1.1). Catalysed by geranylgeranyl diphosphate synthase, type II: OLMES_4679.
Step 2: Geranyl diphosphate + Isopentenyl diphosphate => trans,trans-Farnesyl diphosphate. Geranyl diphosphate + Isopentenyl diphosphate <=> Diphosphate + trans,trans-Farnesyl diphosphate (R02003, EC 2.5.1.10). Catalysed by geranylgeranyl diphosphate synthase, type II: OLMES_4679.
Step 3: trans,trans-Farnesyl diphosphate + Isopentenyl diphosphate => Geranylgeranyl diphosphate. trans,trans-Farnesyl diphosphate + Isopentenyl diphosphate <=> Diphosphate + Geranylgeranyl diphosphate (R02061, EC 2.5.1.29). Catalysed by geranylgeranyl diphosphate synthase, type II: OLMES_4679.

[Further reactions]
  Acetyl-CoA <=> Acetoacetyl-CoA. 2 Acetyl-CoA <=> CoA + Acetoacetyl-CoA (R00238, EC 2.3.1.9). Catalysed by acetyl-CoA C-acetyltransferase: OLMES_1626, OLMES_1910, OLMES_2468, OLMES_3515, OLMES_4370.
  (S)-3-Hydroxy-3-methylglutaryl-CoA => (R)-Mevalonate. (R)-Mevalonate + CoA + 2 NADP+ <=> (S)-3-Hydroxy-3-methylglutaryl-CoA + 2 NADPH + 2 H+ (R02082, EC 1.1.1.34). Catalysed by hydroxymethylglutaryl-CoA reductase (NADPH): OLMES_2399.
  trans-Anhydromevalonate 5-phosphate => Isopentenyl phosphate. trans-Anhydromevalonate 5-phosphate <=> Isopentenyl phosphate + CO2 (R12895, EC 4.1.1.126). Catalysed by flavin prenyltransferase: OLMES_4090.
  1-Hydroxy-2-methyl-2-butenyl 4-diphosphate => Dimethylallyl diphosphate. Dimethylallyl diphosphate + 2 Oxidized ferredoxin + H2O <=> 1-Hydroxy-2-methyl-2-butenyl 4-diphosphate + 2 Reduced ferredoxin + 2 H+ (R08210, EC 1.17.7.4). Catalysed by 4-hydroxy-3-methylbut-2-en-1-yl diphosphate reductase: OLMES_0825.
  trans,trans-Farnesyl diphosphate => di-trans,poly-cis-Undecaprenyl diphosphate. trans,trans-Farnesyl diphosphate + 8 Isopentenyl diphosphate <=> di-trans,poly-cis-Undecaprenyl diphosphate + 8 Diphosphate (R06447, EC 2.5.1.31). Catalysed by undecaprenyl diphosphate synthase: OLMES_1974.
  trans,trans-Farnesyl diphosphate => all-trans-Octaprenyl diphosphate. trans,trans-Farnesyl diphosphate + 5 Isopentenyl diphosphate <=> all-trans-Octaprenyl diphosphate + 5 Diphosphate (R09248, EC 2.5.1.90). Catalysed by octaprenyl-diphosphate synthase: OLMES_0814.

[Compounds on the reference map, across all species]
Pyruvate; Acetyl-CoA; D-Glyceraldehyde 3-phosphate; Isopentenyl diphosphate; Dimethylallyl diphosphate; Acetoacetyl-CoA; Geranyl diphosphate; Geranylgeranyl diphosphate; (S)-3-Hydroxy-3-methylglutaryl-CoA; (R)-Mevalonate; trans,trans-Farnesyl diphosphate; (R)-5-Phosphomevalonate; (2E,6E)-Farnesol; (R)-5-Diphosphomevalonate; all-trans-Hexaprenyl diphosphate; cis-1,4-Polyisoprene; 2-trans,6-trans-Farnesal; all-trans-Nonaprenyl diphosphate; all-trans-Octaprenyl diphosphate; all-trans-Heptaprenyl diphosphate; Protein C-terminal S-farnesyl-L-cysteine; di-trans,poly-cis-Undecaprenyl diphosphate; Protein C-terminal S-farnesyl-L-cysteine methyl ester; Phytyl diphosphate; ditrans,polycis-Polyprenyl diphosphate; Polyprenol; 2-C-Methyl-D-erythritol 4-phosphate; 4-(Cytidine 5'-diphospho)-2-C-methyl-D-erythritol; 2-Phospho-4-(cytidine 5'-diphospho)-2-C-methyl-D-erythritol; 1-Deoxy-D-xylulose 5-phosphate; 2-C-Methyl-D-erythritol 2,4-cyclodiphosphate; 1-Hydroxy-2-methyl-2-butenyl 4-diphosphate; Isoprene; 2-cis,6-trans-Farnesyl diphosphate; all-trans-Decaprenyl diphosphate; trans,octacis-Decaprenyl diphosphate; Farnesylcysteine; 2-cis,6-cis-Farnesyl diphosphate; tritrans,heptacis-Undecaprenyl diphosphate; trans,polycis-Polyprenyl diphosphate; S-Farnesyl protein; trans,trans-Farnesyl phosphate; Isopentenyl phosphate; (R)-Mevalonate 3-phosphate; (R)-Mevalonate 3,5-bisphosphate; trans-Anhydromevalonate 5-phosphate

[Related pathways]
  Glycolysis / Gluconeogenesis; Ubiquinone and other terpenoid-quinone biosynthesis; Cysteine and methionine metabolism
